Phenylalanine metabolism - Actinospongiicola halichondriae
KEGG pathway ahai00360
Organism: Actinospongiicola halichondriae (Prokaryotes > Bacteria > Actinomycetota > Actinospongiicola)
The steps and any description are KEGG's general ones. This genome's genes are matched to them by orthology.
Only part of this genome's gene assignments is listed here.
Class: Metabolism > Amino acid metabolism

Reactions
L-Phenylalanine => 2-Phenylacetamide. L-Phenylalanine + Oxygen <=> 2-Phenylacetamide + CO2 (R00698, EC 1.11.1.21). Catalysed by catalase-peroxidase: katG (AB8619_15080).
L-Phenylalanine => Phenethylamine. L-Phenylalanine <=> Phenethylamine + CO2 (R00699, EC 4.1.1.28). Catalysed by aromatic-L-amino-acid/L-tryptophan decarboxylase: AB8619_15850.
